Pathway: One carbon pool by folate - Macrococcus armenti
KEGG pathway mary00670
Organism: Macrococcus armenti (Prokaryotes > Bacteria > Bacilli > Macrococcus)
Derived from the reference map by orthology, which does not show that the pathway is active here.
Class: Metabolism > Metabolism of cofactors and vitamins

[C1-unit interconversion, prokaryotes (module M00140, complete in this genome)]
Step 1: Tetrahydrofolate <=> 5,10-Methylenetetrahydrofolate. 5,10-Methylenetetrahydrofolate + Glycine + H2O <=> Tetrahydrofolate + L-Serine (R00945, EC 2.1.2.1). Catalysed by glycine hydroxymethyltransferase: LAU42_10545.
Step 2: 5,10-Methylenetetrahydrofolate <=> 5,10-Methenyltetrahydrofolate. 5,10-Methylenetetrahydrofolate + NADP+ <=> 5,10-Methenyltetrahydrofolate + NADPH (R01220, EC 1.5.1.5). Catalysed by methylenetetrahydrofolate dehydrogenase (NADP+) / methenyltetrahydrofolate cyclohydrolase: folD (LAU42_03990).
Step 3: 5,10-Methenyltetrahydrofolate <=> 10-Formyltetrahydrofolate. 5,10-Methenyltetrahydrofolate + H2O <=> 10-Formyltetrahydrofolate + H+ (R01655, EC 3.5.4.9). Catalysed by methylenetetrahydrofolate dehydrogenase (NADP+) / methenyltetrahydrofolate cyclohydrolase: folD.
Step 4: 10-Formyltetrahydrofolate <=> Tetrahydrofolate. Tetrahydrofolate + Formate + ATP <=> ADP + Orthophosphate + 10-Formyltetrahydrofolate (R00943, EC 6.3.4.3). Catalysed by formate--tetrahydrofolate ligase: LAU42_07840.

[Further reactions]
Tetrahydrofolate <=> 5,10-Methylenetetrahydrofolate. [Protein]-S8-aminomethyldihydrolipoyllysine + Tetrahydrofolate <=> Dihydrolipoylprotein + 5,10-Methylenetetrahydrofolate + Ammonia (R04125, EC 2.1.2.10). Catalysed by glycine cleavage system T protein (aminomethyltransferase): gcvT (LAU42_06315).
5,10-Methylenetetrahydrofolate <=> Dihydrofolate. dUMP + 5,10-Methylenetetrahydrofolate <=> Dihydrofolate + dTMP (R02101, EC 2.1.1.45). Catalysed by thymidylate synthase: LAU42_05770.
Dihydrofolate <=> Tetrahydrofolate. Tetrahydrofolate + NAD+ <=> Dihydrofolate + NADH + H+ (R00936, EC 1.5.1.3). Catalysed by dihydrofolate reductase: LAU42_05765.
Dihydrofolate <=> Tetrahydrofolate. Tetrahydrofolate + NADP+ <=> Dihydrofolate + NADPH + H+ (R00939, EC 1.5.1.3). Catalysed by dihydrofolate reductase: LAU42_05765.
5,10-Methenyltetrahydrofolate => Folinic acid. Folinic acid <=> 5,10-Methenyltetrahydrofolate + H2O (R02300, EC 2.1.2.10). Catalysed by glycine cleavage system T protein (aminomethyltransferase): gcvT.
Folinic acid => 5,10-Methenyltetrahydrofolate. ATP + Folinic acid + H+ <=> ADP + Orthophosphate + 5,10-Methenyltetrahydrofolate (R02301, EC 6.3.3.2). Catalysed by 5-formyltetrahydrofolate cyclo-ligase: LAU42_06390.
5,10-Methenyltetrahydrofolate => Tetrahydrofolate. 5'-Phosphoribosylglycinamide + 5,10-Methenyltetrahydrofolate + H2O <=> 5'-Phosphoribosyl-N-formylglycinamide + Tetrahydrofolate (R04326, EC 2.1.2.2). Catalysed by phosphoribosylglycinamide formyltransferase 1: purN (LAU42_04035).
10-Formyltetrahydrofolate => Tetrahydrofolate. L-Methionyl-tRNA + 10-Formyltetrahydrofolate <=> Tetrahydrofolate + N-Formylmethionyl-tRNA (R03940, EC 2.1.2.9). Catalysed by methionyl-tRNA formyltransferase: fmt (LAU42_04610).
10-Formyltetrahydrofolate <=> Tetrahydrofolate. 10-Formyltetrahydrofolate + 5'-Phosphoribosylglycinamide <=> Tetrahydrofolate + 5'-Phosphoribosyl-N-formylglycinamide (R04325, EC 2.1.2.2). Catalysed by phosphoribosylglycinamide formyltransferase 1: purN.
10-Formyltetrahydrofolate <=> Tetrahydrofolate. 10-Formyltetrahydrofolate + 1-(5'-Phosphoribosyl)-5-amino-4-imidazolecarboxamide <=> Tetrahydrofolate + 1-(5'-Phosphoribosyl)-5-formamido-4-imidazolecarboxamide (R04560, EC 2.1.2.3). Catalysed by phosphoribosylaminoimidazolecarboxamide formyltransferase / IMP cyclohydrolase: purH (LAU42_04040).
Folate => Tetrahydrofolate. Tetrahydrofolate + 2 NAD+ <=> Folate + 2 NADH + 2 H+ (R00937, EC 1.5.1.3). Catalysed by dihydrofolate reductase: LAU42_05765.
Folate => Tetrahydrofolate. Tetrahydrofolate + 2 NADP+ <=> Folate + 2 NADPH + 2 H+ (R00940, EC 1.5.1.3). Catalysed by dihydrofolate reductase: LAU42_05765.
Folate <=> Dihydrofolate. Dihydrofolate + NAD+ <=> Folate + NADH + H+ (R02235, EC 1.5.1.3). Catalysed by dihydrofolate reductase: LAU42_05765.
Folate <=> Dihydrofolate. Dihydrofolate + NADP+ <=> Folate + NADPH + H+ (R02236, EC 1.5.1.3). Catalysed by dihydrofolate reductase: LAU42_05765.

[Modules complete in this genome]
Tetrahydrofolate biosynthesis, GTP => THF (M00126)
C1-unit interconversion, prokaryotes (M00140)
Glycine cleavage system (M00621)
